# Bacterial chemotaxis - Enterobacter hormaechei subsp. hormaechei
KEGG pathway eclz02030
Organism: Enterobacter hormaechei subsp. hormaechei (Prokaryotes > Bacteria > Enterobacteria > Enterobacter)
The steps and any description are KEGG's general ones. This genome's genes are matched to them by orthology.
Class: Cellular Processes > Cell motility

Chemotaxis is the process by which cells sense chemical gradients in their environment and then move towards more favorable conditions. In chemotaxis, events at the receptors control autophosphorylation of the CheA histidine kinase, and the phosphohistidine is the substrate for the response regulator CheY, which catalyzes the transfer of the phosphoryl group to a conserved aspartate. The resulting CheY-P can interact with the switch mechanism in the motor. This interaction causes a change in behavior, such as in direction or speed of rotation of flagella.

Interactions and regulation (reference wiring, genes placed by orthology):
- LI64_13225 [cheA] activates LI64_13165 [cheY], LI64_13170 [cheB] and LI64_14725 [cheV] by phosphorylation.
- LI64_13170 [cheB] activates and inhibits LI64_02295 [mcp] group (LI64_02295 [mcp], LI64_09930 [mcp], LI64_12345 [mcp], LI64_17820 [mcp], LI64_02405 [tsr], LI64_02515 [tsr], LI64_03045 [tsr], LI64_11525 [tsr], LI64_13185 [tar], LI64_18620 [tar], LI64_11140 [trg], LI64_11735 [trg], LI64_13180 [tap]) and LI64_18625 [aer] by demethylation.
- LI64_18625 [aer] activates the complex of LI64_13220 [cheW] + LI64_13225 [cheA].
- LI64_02295 [mcp] group activates the complex of LI64_13220 [cheW] + LI64_13225 [cheA].
- LI64_13165 [cheY] acts indirectly on the complex of fliN + fliM + fliG.
- The complex of fliN + fliM + fliG acts indirectly on the complex of LI64_13235 [motA] + motB.
- LI64_13175 [cheR] activates and inhibits LI64_02295 [mcp] group and LI64_18625 [aer] by methylation.
- LI64_13160 [cheZ] inhibits LI64_13165 [cheY] by dephosphorylation.
- fliN inhibits LI64_13165 [cheY] by dephosphorylation.
- Maltose activates malE.
- malE activates LI64_13185 [tar]/LI64_18620 [tar].
- LI64_13185 [tar]/LI64_18620 [tar] activates the complex of LI64_13220 [cheW] + LI64_13225 [cheA].
- D-Ribose activates LI64_01865 [rbsB]/LI64_05040 [rbsB]/LI64_21775 [rbsB].
- LI64_01865 [rbsB]/LI64_05040 [rbsB]/LI64_21775 [rbsB] activates LI64_11140 [trg]/LI64_11735 [trg].
- LI64_11140 [trg]/LI64_11735 [trg] activates the complex of LI64_13220 [cheW] + LI64_13225 [cheA].
- D-Galactose activates LI64_14345 [mglB].
- LI64_14345 [mglB] activates LI64_11140 [trg]/LI64_11735 [trg].
- Dipeptide activates LI64_01315 [dppA]/LI64_10790 [dppA]/LI64_11670 [dppA].
- LI64_01315 [dppA]/LI64_10790 [dppA]/LI64_11670 [dppA] activates LI64_13180 [tap].
- LI64_13180 [tap] activates the complex of LI64_13220 [cheW] + LI64_13225 [cheA].
- Serine activates LI64_02405 [tsr] group (LI64_02405 [tsr], LI64_02515 [tsr], LI64_03045 [tsr], LI64_11525 [tsr]).
- LI64_02405 [tsr] group activates the complex of LI64_13220 [cheW] + LI64_13225 [cheA].
- L-Aspartate activates LI64_13185 [tar]/LI64_18620 [tar].

Genes:
- LI64_01315: peptide ABC transporter substrate-binding protein [K12368]
- malE (LI64_01625): sugar ABC transporter substrate-binding protein [K10108]
- LI64_01865: transcriptional regulator [K10439]
- LI64_02295: chemotaxis protein [K03406]
- LI64_02405: chemotaxis protein [K05874]
- LI64_02515: chemotaxis protein [K05874]
- LI64_03045: chemotaxis protein [K05874]
- LI64_05040: LacI family transcriptional regulator [K10439]
- LI64_09930: chemotaxis protein [K03406]
- LI64_10790: peptide ABC transporter substrate-binding protein [K12368]
- LI64_11140: Tar [K05876]
- LI64_11525: chemotaxis protein [K05874]
- LI64_11670: peptide ABC transporter substrate-binding protein [K12368]
- LI64_11735: chemotaxis protein [K05876]
- LI64_12345: chemotaxis protein [K03406]
- LI64_13160: chemotaxis protein CheZ [K03414]
- LI64_13165: chemotaxis protein CheY [K03413]
- LI64_13170: chemotaxis protein [K03412; EC 3.1.1.61, 3.5.1.44]
- LI64_13175: chemotaxis protein CheR [K00575; EC 2.1.1.80]
- LI64_13180: methyl-accepting protein IV [K05877]
- LI64_13185: chemotaxis protein [K05875]
- LI64_13220: chemotaxis protein CheW [K03408]
- LI64_13225: chemotaxis protein CheA [K03407; EC 2.7.13.3]
- motB (LI64_13230): flagellar motor protein MotB [K02557]
- LI64_13235: flagellar motor protein MotA [K02556]
- fliG (LI64_13475): flagellar motor switch protein G [K02410]
- fliM (LI64_13505): flagellar motor switch protein FliM [K02416]
- fliN (LI64_13510): flagellar motor switch protein FliN [K02417]
- LI64_14345: sugar ABC transporter substrate-binding protein [K10540]
- LI64_14725: chemotaxis protein CheV [K03415]
- LI64_17820: chemotaxis protein [K03406]
- LI64_18620: chemotaxis protein [K05875]
- LI64_18625: aerotaxis receptor Aer [K03776]
- LI64_21775: D-ribose transporter subunit RbsB [K10439]

Compounds on the reference map, across all species:
L-Aspartate; Dipeptide; D-Ribose; D-Galactose; Maltose; Serine

Related pathways:
- Flagellar assembly
